Pathway: Citrate cycle (TCA cycle) - Methanosarcina horonobensis
KEGG pathway mhor00020
Organism: Methanosarcina horonobensis (Prokaryotes > Archaea > Methanobacteriota > Methanosarcina)
The steps and any description are KEGG's general ones. This genome's genes are matched to them by orthology.
Class: Metabolism > Carbohydrate metabolism

The citrate cycle (TCA cycle, Krebs cycle) is an important aerobic pathway for the final steps of the oxidation of carbohydrates and fatty acids. The cycle starts with acetyl-CoA, the activated form of acetate, derived from glycolysis and pyruvate oxidation for carbohydrates and from beta oxidation of fatty acids. The two-carbon acetyl group in acetyl-CoA is transferred to the four-carbon compound of oxaloacetate to form the six-carbon compound of citrate. In a series of reactions two carbons in citrate are oxidized to CO2 and the reaction pathway supplies NADH for use in the oxidative phosphorylation and other metabolic processes. The pathway also supplies important precursor metabolites including 2-oxoglutarate. At the end of the cycle the remaining four-carbon part is transformed back to oxaloacetate. According to the genome sequence data, many organisms seem to lack genes for the full cycle, but contain genes for specific segments.

[Citrate cycle, first carbon oxidation, oxaloacetate => 2-oxoglutarate (module M00010, complete in this genome)]
(1) Oxaloacetate + Acetyl-CoA <=> Citrate. Citrate + CoA <=> Acetyl-CoA + H2O + Oxaloacetate (R00351, EC 2.3.3.1, 2.3.3.3). Catalysed by citrate synthase: MSHOH_3877; citrate (Re)-synthase: MSHOH_0397.
(2) Citrate <=> Isocitrate. Citrate <=> cis-Aconitate + H2O (R01325, EC 4.2.1.3). Catalysed by aconitate hydratase: MSHOH_3876. Then: Isocitrate <=> cis-Aconitate + H2O (R01900, EC 4.2.1.3). Catalysed by aconitate hydratase: MSHOH_3876. Alternatively: Citrate <=> Isocitrate (R01324, EC 4.2.1.3). Catalysed by aconitate hydratase: MSHOH_3876.
(3) Isocitrate <=> 2-Oxoglutarate. Isocitrate + NAD+ <=> 2-Oxoglutarate + CO2 + NADH + H+ (R00709, EC 1.1.1.41). Catalysed by isocitrate dehydrogenase (NAD+): MSHOH_0396.

[Citrate cycle (TCA cycle, Krebs cycle) (module M00009, partly present)]
(1) Acetyl-CoA + Oxaloacetate <=> Citrate. Reaction R00351 (MSHOH_3877, MSHOH_0397), as in step 1 of module M00010.
(2) Citrate <=> Isocitrate. Reaction R01325 (MSHOH_3876), as in step 2 of module M00010. Then: Reaction R01900 (MSHOH_3876), as in step 2 of module M00010. Alternatively: Reaction R01324 (MSHOH_3876), as in step 2 of module M00010.
(3) Isocitrate <=> 2-Oxoglutarate. Reaction R00709 (MSHOH_0396), as in step 3 of module M00010.
(4) 2-Oxoglutarate + Enzyme N6-(lipoyl)lysine => [Dihydrolipoyllysine-residue succinyltransferase] S-succinyldihydrolipoyllysine. Reaction R00621 then R03316 or R01700. No gene is listed for this step.
(5) [Dihydrolipoyllysine-residue succinyltransferase] S-succinyldihydrolipoyllysine <=> Succinyl-CoA + Enzyme N6-(dihydrolipoyl)lysine. Reaction R02570. No gene is listed for this step.
(6) Enzyme N6-(dihydrolipoyl)lysine <=> Enzyme N6-(lipoyl)lysine. Reaction R07618. No gene is listed for this step.
- Alternative to steps 4-5: 2-Oxoglutarate <=> Succinyl-CoA. 2 Reduced ferredoxin + Succinyl-CoA + CO2 + 2 H+ <=> 2 Oxidized ferredoxin + 2-Oxoglutarate + CoA (R01197, EC 1.2.7.11, 1.2.7.3). Catalysed by 2-oxoglutarate/2-oxoacid ferredoxin oxidoreductase subunit alpha: MSHOH_1141; 2-oxoglutarate/2-oxoacid ferredoxin oxidoreductase subunit beta: MSHOH_1140.
(7) Succinyl-CoA <=> Succinate. Reaction R00405 or R00432 or R00727 or R10343. No gene is listed for this step.
(8) Succinate <=> Fumarate. Reaction R02164. No gene is listed for this step.
(9) Fumarate <=> (S)-Malate. (S)-Malate <=> Fumarate + H2O (R01082, EC 4.2.1.2). Catalysed by fumarate hydratase subunit alpha: MSHOH_2394; fumarate hydratase subunit beta: MSHOH_2393; fumarate hydratase, class II: MSHOH_2983.
(10) (S)-Malate <=> Oxaloacetate. (S)-Malate + NAD+ <=> Oxaloacetate + NADH + H+ (R00342, EC 1.1.1.37). Catalysed by malate dehydrogenase: MSHOH_3396.

[Further reactions]
- Pyruvate <=> Acetyl-CoA. 2 Reduced ferredoxin + Acetyl-CoA + CO2 + 2 H+ <=> 2 Oxidized ferredoxin + Pyruvate + CoA (R01196, EC 1.2.7.1, 1.2.7.11). Catalysed by pyruvate ferredoxin oxidoreductase alpha subunit: MSHOH_4070; pyruvate ferredoxin oxidoreductase beta subunit: MSHOH_2346, MSHOH_4071; pyruvate ferredoxin oxidoreductase delta subunit: MSHOH_4069; pyruvate ferredoxin oxidoreductase gamma subunit: MSHOH_4068; 2-oxoglutarate/2-oxoacid ferredoxin oxidoreductase subunit alpha: MSHOH_1141; 2-oxoglutarate/2-oxoacid ferredoxin oxidoreductase subunit beta: MSHOH_1140.
- Pyruvate => Oxaloacetate. ATP + Pyruvate + HCO3- <=> ADP + Orthophosphate + Oxaloacetate (R00344, EC 6.4.1.1). Catalysed by pyruvate carboxylase subunit A: MSHOH_3547; pyruvate carboxylase subunit B: MSHOH_3548.

[Compounds on the reference map, across all species]
Pyruvate; Acetyl-CoA; 2-Oxoglutarate; Oxaloacetate; Succinate; Thiamin diphosphate; Phosphoenolpyruvate; Succinyl-CoA; Fumarate; (S)-Malate; Citrate; Isocitrate; cis-Aconitate; 2-(alpha-Hydroxyethyl)thiamine diphosphate; Oxalosuccinate; 3-Carboxy-1-hydroxypropyl-ThPP; Enzyme N6-(lipoyl)lysine; Enzyme N6-(dihydrolipoyl)lysine; [Dihydrolipoyllysine-residue succinyltransferase] S-succinyldihydrolipoyllysine; [Dihydrolipoyllysine-residue acetyltransferase] S-acetyldihydrolipoyllysine

[Modules complete in this genome]
- Citrate cycle, first carbon oxidation, oxaloacetate => 2-oxoglutarate (M00010)
- Pyruvate oxidation, pyruvate => acetyl-CoA (M00307)

[Related pathways]
- Glycolysis / Gluconeogenesis; Fatty acid biosynthesis; Fatty acid degradation; Oxidative phosphorylation; Arginine biosynthesis; Alanine, aspartate and glutamate metabolism; Valine, leucine and isoleucine degradation; Tyrosine metabolism; D-Amino acid metabolism; Glyoxylate and dicarboxylate metabolism
